EMBL GEMs Herbiconiux ginsengi CGMCC 4 3491: Central Metabolism
Organism: Herbiconiux ginsengi CGMCC 4 3491
5 reactions and 6 genes.
The model file names no subsystems; reactions are grouped by the subsystem or pathway that their identifiers have in BiGG, VMH, KEGG or MetaCyc, so a group may be only a fragment of its pathway.

1. Glycerol-3-phosphate dehydrogenase (FAD), EC 1.1.99.5
   Flavin adenine dinucleotide oxidized + Glycerol 3-phosphate -> Dihydroxyacetone phosphate + Flavin adenine dinucleotide reduced  (cytosol)
   Genes: WP_092555842.1

2. Gamma-hydroxybutyrate dehydrogenase (NADPH), EC 1.1.1.-, 1.1.1.
   H+ + Nicotinamide adenine dinucleotide phosphate - reduced + Succinic semialdehyde <-> Gamma-hydroxybutyrate + Nicotinamide adenine dinucleotide phosphate  (cytosol)

3. Inositol 2-dehydrogenase, EC 1.1.1.18
   Myo-Inositol + Nicotinamide adenine dinucleotide -> H+ + Nicotinamide adenine dinucleotide - reduced + 2-Inosose  (cytosol)
   Genes: WP_092550958.1 or WP_092556240.1 or WP_092558356.1

4. 2-ketoglutarate ferredoxin oxidoreductase
   2-Oxoglutarate + Coenzyme A + Ferredoxin (oxidized form 4:2) -> CO2 + H+ + Succinyl-CoA + Ferredoxin (reduced form 4:2)  (cytosol)

5. 3-oxoacid CoA-transferase (Succinyl-CoA: acetoacetate), EC 2.8.3.5
   Acetoacetate + Succinyl-CoA -> Acetoacetyl-CoA + Succinate  (cytosol)
   Genes: WP_092549502.1 or (WP_092549502.1 and WP_092549505.1)

Genes: WP_092555842.1, WP_092550958.1, WP_092556240.1, WP_092558356.1, WP_092549502.1, WP_092549505.1